TCA cycle in Thermus thermophilus HB8
Subsystem of EMBL GEMs Thermus thermophilus HB8, a genome-scale metabolic model of Thermus thermophilus HB8. It holds 4 reactions and 5 genes.
The model file names no subsystems; reactions are grouped by the subsystem or pathway that their identifiers have in BiGG, VMH, KEGG or MetaCyc, so a group may be only a fragment of its pathway.

reaction | equation | compartment | EC | gene rule | PMID
FRD5 | Fumarate + Menaquinol 6 -> Succinate + Menaquinone 6 | cytosol | 1.3.99.1 | - | -
OOR3r: 2-oxoglutarate synthase (rev) | 2-Oxoglutarate + CoA + H+ + Oxidized ferredoxin -> CO2 + Succinyl-CoA + Reduced ferredoxin | cytosol | 1.2.7.3 | YP_145221.1 and YP_145222.1 | -
PDHcr: Pyruvate dehydrogenase (dihydrolipoamide dehydrogenase) reversible | NAD+ + Dihydrolipoamide -> H+ + NADH + Lipoamide | cytosol | 1.8.1.4 | YP_143499.1 or YP_143553.1 | -
AKGDa: Oxoglutarate dehydrogenase (lipoamide) | 2-Oxoglutarate + H+ + Lipoamide <-> CO2 + S Succinyldihydrolipoamide | cytosol | 1.2.4.2 | YP_143555.1 | -

Genes: YP_143555.1, YP_145221.1, YP_145222.1, YP_143499.1, YP_143553.1